(R,R)-butane-2,3-diol biosynthesis in Vibrio eleionomae

Class: Polyol metabolism. Proteins placed by automatic annotation (unreviewed entries).

Sub-pathway: (R,R)-butane-2,3-diol from pyruvate
Step 2 of 3: acetolactate decarboxylase (EC 4.1.1.5). Genes: budA (F9817_20145, A0A7X4LNZ9)
  (2S)-2-acetolactate + H(+) = (R)-acetoin + CO2 [RHEA:21580]
